CDP-diacylglycerol biosynthesis in Aurantiacibacter marinus

Class: Phospholipid metabolism. Proteins placed by automatic annotation (unreviewed entries).

Sub-pathway: CDP-diacylglycerol from sn-glycerol 3-phosphate
Step 3 of 3: phosphatidate cytidylyltransferase (EC 2.7.7.41). Genes: AAV99_10505 (A0A0H0XMY9)
  a 1,2-diacyl-sn-glycero-3-phosphate + CTP + H(+) = a CDP-1,2-diacyl-sn-glycerol + diphosphate [RHEA:16229]
